Organism: Aquimarina spongiae. Proteins placed by automatic annotation (unreviewed entries).

Sub-pathway: pyridoxine 5'-phosphate from D-erythrose 4-phosphate
Step 3 of 5: phosphoserine transaminase (EC 2.6.1.52). Genes: serC (SAMN04488508_101780, A0A1M6BFA7)
  O-phospho-L-serine + 2-oxoglutarate = 3-phosphooxypyruvate + L-glutamate [RHEA:14329]
  4-(phosphooxy)-L-threonine + 2-oxoglutarate = (R)-3-hydroxy-2-oxo-4-phosphooxybutanoate + L-glutamate [RHEA:16573]
Step 5 of 5: pyridoxine 5'-phosphate synthase (EC 2.6.99.2). Genes: pdxJ (SAMN04488508_103248, A0A1M6E6X1)
  3-amino-2-oxopropyl phosphate + 1-deoxy-D-xylulose 5-phosphate = pyridoxine 5'-phosphate + phosphate + 2 H2O + H(+) [RHEA:15265]

Pathway: pyridoxine 5'-phosphate biosynthesis (cofactor biosynthesis) in Aquimarina spongiae.
